Vesicle trafficking > endocytic trafficking > ESCRT-mediated sorting > VPS4-VTA1 ESCRT-disassembly complex > ATPase component VPS4/SKD1
Cenchrus purpureus, MapMan bin assignment (PLAZA 5.0)

Identifier: 22.4.1.4.1
Parent bin: Vesicle trafficking > endocytic trafficking > ESCRT-mediated sorting > VPS4-VTA1 ESCRT-disassembly complex

Genes assigned to this bin (1):
- GWHGAORA041400
